Thromboxane-A synthase  (Thromboxane-A synthase, TBXAS1, UniProt Q2KIG5)

Organism: Bos taurus
EC: 5.3.99.5

Reactions catalysed
Prostaglandin H2 => Thromboxane A2